One subsystem of Gut microbiome atlas model msp_1982, a genome-scale metabolic model of unclassified Bacteroides (metagenomic species pangenome msp_1982): 4 reactions.
The model file names no subsystems; reactions are grouped by the subsystem or pathway that their identifiers have in BiGG, VMH, KEGG or MetaCyc, so a group may be only a fragment of its pathway.

reaction | equation | compartment | EC | gene rule | PMID
Carbonic acid hydro-lyase | H+ + H2CO3 <=> H2O + CO2 | cytosol | 4.2.1.1 | - | -
Ammonia:(acceptor) oxidoreductase | NADH + 2 H+ + Hydroxylamine => H2O + NAD + NH3 | cytosol | 1.7.1.10, 1.7.99.1 | - | -
ATP:carbamate phosphotransferase | ADP + Carbamoylphosphate => ATP + H+ + Carbamate | cytosol | 2.7.2.2 | - | -
ethylnitronate:oxygen 2-oxidoreductase (nitrite-forming) | O2 + FMNH2 + Ethylnitronate => H2O + FMN + Acetaldehyde + Nitrite | cytosol | 1.13.12.16 | - | -

Subsystem: Nitrogen metabolism